Protoporphyrin-IX biosynthesis in Trichoderma gamsii

Class: Porphyrin-containing compound metabolism. Proteins placed by automatic annotation (unreviewed entries).

Sub-pathway: 5-aminolevulinate from glycine
Step 1 of 1: 5-aminolevulinate synthase (EC 2.3.1.37). Genes: TGAM01_v203627 (A0A0W7VMW5)
  succinyl-CoA + glycine + H(+) = 5-aminolevulinate + CO2 + CoA [RHEA:12921]

Sub-pathway: coproporphyrinogen-III from 5-aminolevulinate
Step 1 of 4: porphobilinogen synthase (EC 4.2.1.24). Genes: TGAM01_v207730 (A0A0W7VQB3)
  2 5-aminolevulinate = porphobilinogen + 2 H2O + H(+) [RHEA:24064]
Step 2 of 4: hydroxymethylbilane synthase (EC 2.5.1.61). Genes: TGAM01_v202743 (A0A0W7VYP0), TGAM01_v206492 (A0A0W7W060)
  4 porphobilinogen + H2O = hydroxymethylbilane + 4 NH4(+) [RHEA:13185]
Step 4 of 4: uroporphyrinogen decarboxylase (EC 4.1.1.37). Genes: TGAM01_v210104 (A0A2P4Z9U4)
  uroporphyrinogen III + 4 H(+) = coproporphyrinogen III + 4 CO2 [RHEA:19865]
  uroporphyrinogen I + 4 H(+) = coproporphyrinogen I + 4 CO2 [RHEA:31239]

Sub-pathway: protoporphyrin-IX from protoporphyrinogen-IX
Step 1 of 1: protoporphyrinogen oxidase (EC 1.3.3.4). Genes: TGAM01_v201595 (A0A2P4ZYI3)
  protoporphyrinogen IX + 3 O2 = protoporphyrin IX + 3 H2O2 [RHEA:25576]

Not placed at a step:
Other members. Genes: TGAM01_v209287 (A0A2P4ZC47), TGAM01_v204923 (A0A2P4ZNV5)
